Path2Models BMID000000142742: Selenocompound metabolism
Organism: Candidatus Uzinura diaspidicola str. ASNER
6 reactions and 4 genes.
The model assigns no subsystems; reactions are grouped by the KEGG pathway of their KEGG reaction, so a group may be only a fragment of its pathway. Arrows are two-way because the pipeline did not curate directions.

1. Hydrogen selenide:NADP+ oxidoreductase (MNXR15372_i), EC 1.8.1.2, 1.8.1.9
   2 H(+) + 3 H2O + 3 NADP(+) + hydrogen selenide ⇌ 5 H(+) + selenous acid + 3 NADPH  (intracellular)
   Genes: ASNER_226
   KEGG R03596

2. Selenomethionine:tRNAMet ligase (AMP-forming) (MNXR59708_i), EC 6.1.1.10
   diphosphate(3-) + AMP + Sem-tRNA(Met) ⇌ L-selenomethionine + ATP + tRNA(Met)  (intracellular)
   Genes: ASNER_045
   KEGG R04773

3. 5-methyltetrahydropteroyltri-L-glutamate:L-selenohomocysteine Se-methyltransferase (MNXR61122_i), EC 2.1.1.13, 2.1.1.14
   5 H(+) + L-selenomethionine + tetrahydropteroyltri-L-glutamate(4-) ⇌ 5 H(+) + selenohomocysteine + 5-methyltetrahydropteroyltri-L-glutamate(4-)  (intracellular)
   Genes: ASNER_065
   KEGG R09365

4. L-selenocysteine selenide-lyase (L-alanine-forming) (MNXR57189_i), EC 4.4.1.16
   H(+) + L-alanine zwitterion + an oxidized electron acceptor + hydrogen selenide ⇌ AH2 + L-selenocysteine zwitterion  (intracellular)
   Genes: ASNER_111
   KEGG R03599

5. Se-methyl-L-selenocysteine methaneselenol-lyase (deaminating; pyruvate-forming) (MNXR61123_i), EC 4.4.1.16
   H2O + Se-methyl-L-selenocysteine zwitterion ⇌ NH4(+) + pyruvate + methylselenol  (intracellular)
   Genes: ASNER_111
   KEGG R09366

6. methaneselenol:NADP+ oxidoreductase (MNXR61128_i), EC 1.8.1.9
   2 H2O + 2 NADP(+) + methylselenol ⇌ 2 H(+) + Methylselenic acid + 2 NADPH  (intracellular)
   Genes: ASNER_226
   KEGG R09372